Thiamine diphosphate biosynthesis in Legionella bozemanae

Class: Cofactor biosynthesis. Proteins placed by automatic annotation (unreviewed entries).

Sub-pathway: 4-methyl-5-(2-phosphoethyl)-thiazole from 5-(2-hydroxyethyl)-4-methylthiazole
Step 1 of 1: hydroxyethylthiazole kinase (EC 2.7.1.50). Genes: Lboz_1412 (A0A0W0RSE9)
  5-(2-hydroxyethyl)-4-methylthiazole + ATP = 4-methyl-5-(2-phosphooxyethyl)-thiazole + ADP + H(+) [RHEA:24212]

Sub-pathway: thiamine phosphate from 4-amino-2-methyl-5-diphosphomethylpyrimidine and 4-methyl-5-(2-phosphoethyl)-thiazole
Step 1 of 1: thiamine phosphate synthase (EC 2.5.1.3). Genes: thiDE (Lboz_2870, A0A0W0RJS9)
  4-methyl-5-(2-phosphooxyethyl)-thiazole + 4-amino-2-methyl-5-(diphosphooxymethyl)pyrimidine + H(+) = thiamine phosphate + diphosphate [RHEA:22328]
  2-[(2R,5Z)-2-carboxy-4-methylthiazol-5(2H)-ylidene]ethyl phosphate + 4-amino-2-methyl-5-(diphosphooxymethyl)pyrimidine + 2 H(+) = thiamine phosphate + CO2 + diphosphate [RHEA:47844]
  2-(2-carboxy-4-methylthiazol-5-yl)ethyl phosphate + 4-amino-2-methyl-5-(diphosphooxymethyl)pyrimidine + 2 H(+) = thiamine phosphate + CO2 + diphosphate [RHEA:47848]

Sub-pathway: thiamine diphosphate from thiamine phosphate
Step 1 of 1: thiamine-phosphate kinase (EC 2.7.4.16). Genes: thiL (Lboz_2766, A0A0W0RJH6)
  thiamine phosphate + ATP = thiamine diphosphate + ADP [RHEA:15913]

Not placed at a step:
Member: thiazole synthase (EC 2.8.1.10). Genes: thiG (Lboz_2869, A0A0W0RJQ0)
  [ThiS sulfur-carrier protein]-C-terminal-Gly-aminoethanethioate + 2-iminoacetate + 1-deoxy-D-xylulose 5-phosphate = [ThiS sulfur-carrier protein]-C-terminal Gly-Gly + 2-[(2R,5Z)-2-carboxy-4-methylthiazol-5(2H)-ylidene]ethyl phosphate + 2 H2O + H(+) [RHEA:26297]
Other members. Genes: thiD (Lboz_0484, A0A0W0S0P6)
